CXCL2: predicted functional interactions
Reactome functional interaction network. Organism: Homo sapiens.

- CXCL2 has a predicted functional interaction (classifier score) with CCL11 (0.92), CCL20 (0.91), CCL28 (0.92), CCL5 (0.93), CCL8 (0.92), CXCL1 (0.93), CXCL11 (0.92), CXCL14 (0.92), CXCL3 (0.93), CXCL5 (0.97), CXCL6 (0.95), CXCL9 (0.92), XCL2 (0.92).